Lipids in Syntrophorhabdus aromaticivorans UI
Subsystem of EMBL GEMs Syntrophorhabdus aromaticivorans UI, a genome-scale metabolic model of Syntrophorhabdus aromaticivorans UI. It holds 5 reactions and 3 genes.
The model file names no subsystems; reactions are grouped by the subsystem or pathway that their identifiers have in BiGG, VMH, KEGG or MetaCyc, so a group may be only a fragment of its pathway.

1. Acetyl CoA C acyltransferase  decanoyl CoA, EC 2.3.1.16
   Acetyl-CoA + Decanoyl CoA <=> 3-Oxododecanoyl-CoA + CoA  (cytosol)

2. Acetyl CoA C acyltransferase  dodecanoyl CoA
   Acetyl-CoA + Dodecanoyl CoA n C120CoA <=> 3-Oxotetradecanoyl-CoA + CoA  (cytosol)

3. Acyl CoA dehydrogenase  2 methylbutnoyl CoA, EC 1.3.99.2
   O2 + 2 2-Methylbutanoyl-CoA => 2 H2O + 2 Trans-2-Methylbut-2-enoyl-CoA  (cytosol)
   Genes: WP_028893877.1

4. Acyl CoA dehydrogenase  decanoyl CoA, EC 1.1.1, 1.3.99.3
   NAD+ + Decanoyl CoA <=> Trans-Dec-2-enoyl-CoA + H+ + NADH  (cytosol)
   Genes: WP_028894022.1 or WP_028894873.1

5. Acyl CoA dehydrogenase  dodecanoyl CoA
   NAD+ + Dodecanoyl CoA n C120CoA <=> H+ + NADH + Trans Dodec 2 enoyl CoA  (cytosol)
   Genes: WP_028894022.1 or WP_028894873.1

Genes: WP_028893877.1, WP_028894022.1, WP_028894873.1